Pathway: Citrate cycle (TCA cycle) - Leuconostoc gelidum JB7
KEGG pathway lge00020
Organism: Leuconostoc gelidum JB7 (Prokaryotes > Bacteria > Bacilli > Leuconostoc)
Derived from the reference map by orthology, which does not show that the pathway is active here.
Class: Metabolism > Carbohydrate metabolism

Pyruvate oxidation, pyruvate => acetyl-CoA (module M00307, complete in this genome):
1) Pyruvate + Thiamin diphosphate => 2-(alpha-Hydroxyethyl)thiamine diphosphate. Pyruvate + Thiamin diphosphate <=> 2-(alpha-Hydroxyethyl)thiamine diphosphate + CO2 (R00014, EC 1.2.4.1). Catalysed by pyruvate dehydrogenase E1 component subunit alpha: C269_06895; pyruvate dehydrogenase E1 component subunit beta: C269_06890.
2) 2-(alpha-Hydroxyethyl)thiamine diphosphate + Enzyme N6-(lipoyl)lysine <=> [Dihydrolipoyllysine-residue acetyltransferase] S-acetyldihydrolipoyllysine + Thiamin diphosphate (R03270, EC 1.2.4.1). Catalysed by pyruvate dehydrogenase E1 component subunit alpha: C269_06895; pyruvate dehydrogenase E1 component subunit beta: C269_06890.
3) [Dihydrolipoyllysine-residue acetyltransferase] S-acetyldihydrolipoyllysine <=> Acetyl-CoA + Enzyme N6-(dihydrolipoyl)lysine. Acetyl-CoA + Enzyme N6-(dihydrolipoyl)lysine <=> CoA + [Dihydrolipoyllysine-residue acetyltransferase] S-acetyldihydrolipoyllysine (R02569, EC 2.3.1.12). Catalysed by pyruvate dehydrogenase E2 component (dihydrolipoyllysine-residue acetyltransferase): C269_06885.
* Alternative to steps 1-3: Pyruvate => Acetyl-CoA. Pyruvate + CoA + NAD+ <=> Acetyl-CoA + CO2 + NADH + H+ (R00209, EC 1.2.1.104). Catalysed by pyruvate dehydrogenase E1 component subunit alpha: C269_06895; pyruvate dehydrogenase E1 component subunit beta: C269_06890; dihydrolipoyl dehydrogenase: C269_06880; pyruvate dehydrogenase E2 component (dihydrolipoyllysine-residue acetyltransferase): C269_06885.
4) Enzyme N6-(dihydrolipoyl)lysine <=> Enzyme N6-(lipoyl)lysine. Enzyme N6-(dihydrolipoyl)lysine + NAD+ <=> Enzyme N6-(lipoyl)lysine + NADH + H+ (R07618, EC 1.8.1.4). Catalysed by dihydrolipoyl dehydrogenase: C269_06880.

Modules complete in this genome:
* Pyruvate oxidation, pyruvate => acetyl-CoA (M00307)
